# Secondary metabolism > terpenoids > carotenoid biosynthesis > xanthophylls > carotenoid hydroxylase activities > carotenoid epsilon-ring hydroxylase (LUT1)

Organism: Chara braunii
Source: MapMan bin assignment (PLAZA 5.0)

Genes assigned to this bin (2):
- CBR_g21846
- CBR_g4469

Identifier: 9.1.6.2.1.3
Parent bin: Secondary metabolism > terpenoids > carotenoid biosynthesis > xanthophylls > carotenoid hydroxylase activities
